Glyoxylate and dicarboxylate metabolism - Danio rerio (zebrafish)
KEGG pathway dre00630
Organism: Danio rerio (zebrafish) (Eukaryotes > Animals > Fishes > Cypriniformes)
Genes are placed on KEGG's reference pathway by orthology. The organism may not use every step.
Class: Metabolism > Carbohydrate metabolism

Propanoyl-CoA metabolism, propanoyl-CoA => succinyl-CoA (module M00741, complete in this genome):
Step 1: Propanoyl-CoA => (S)-Methylmalonyl-CoA. ATP + Propanoyl-CoA + HCO3- <=> ADP + Orthophosphate + (S)-Methylmalonyl-CoA (R01859, EC 6.4.1.3). Catalysed by propionyl-CoA carboxylase alpha subunit: pcca (437019); propionyl-CoA carboxylase beta subunit: pccb (405861).
Step 2: (S)-Methylmalonyl-CoA => (R)-Methylmalonyl-CoA. (R)-Methylmalonyl-CoA <=> (S)-Methylmalonyl-CoA (R02765, EC 5.1.99.1). Catalysed by methylmalonyl-CoA/ethylmalonyl-CoA epimerase: mcee (553804).
Step 3: (R)-Methylmalonyl-CoA <=> Succinyl-CoA (R00833, EC 5.4.99.2). Catalysed by methylmalonyl-CoA mutase: mmut (569581).

Photorespiration (module M00532, partly present):
Step 1: D-Ribulose 1,5-bisphosphate => 2-Phosphoglycolate + 3-Phospho-D-glycerate. Reaction R03140. No gene is listed for this step.
Step 2: 2-Phosphoglycolate => Glycolate. 2-Phosphoglycolate + H2O <=> Glycolate + Orthophosphate (R01334, EC 3.1.3.18). Catalysed by phosphoglycolate phosphatase: pgp (792824).
Step 3: Glycolate + Oxygen <=> Glyoxylate + Hydrogen peroxide (R00475, EC 1.1.3.15). Catalysed by (S)-2-hydroxy-acid oxidase: hao2 (393455), hao1 (402827).
Step 4: Hydrogen peroxide => Oxygen. 2 Hydrogen peroxide <=> Oxygen + 2 H2O (R00009, EC 1.11.1.6). Catalysed by catalase: cat (30068).
Step 5: From the product of step 3: Glyoxylate + L-Glutamate => 2-Oxoglutarate + Glycine. Glycine + 2-Oxoglutarate <=> Glyoxylate + L-Glutamate (R00372, EC 2.6.1.44). Catalysed by alanine-glyoxylate transaminase / (R)-3-amino-2-methylpropionate-pyruvate transaminase: agxt2 (619269); alanine-glyoxylate transaminase / serine-glyoxylate transaminase / serine-pyruvate transaminase: agxta (436603), agxtb (79378).
  Alternative to step 5: Glyoxylate => Glycine. L-Alanine + Glyoxylate <=> Pyruvate + Glycine (R00369, EC 2.6.1.44). Catalysed by alanine-glyoxylate transaminase / (R)-3-amino-2-methylpropionate-pyruvate transaminase: agxt2; alanine-glyoxylate transaminase / serine-glyoxylate transaminase / serine-pyruvate transaminase: agxta, agxtb.
Step 6: Glycine => L-Serine. 5,10-Methylenetetrahydrofolate + Glycine + H2O <=> Tetrahydrofolate + L-Serine (R00945, EC 2.1.2.1). Catalysed by glycine hydroxymethyltransferase: shmt2 (100144628), shmt1 (394021).
Step 7: L-Serine + Glyoxylate <=> Hydroxypyruvate + Glycine (R00588, EC 2.6.1.45). Catalysed by alanine-glyoxylate transaminase / serine-glyoxylate transaminase / serine-pyruvate transaminase: agxta, agxtb.
Step 8: Hydroxypyruvate => D-Glycerate. D-Glycerate + NAD+ <=> Hydroxypyruvate + NADH + H+ (R01388, EC 1.1.1.81). Catalysed by glyoxylate/hydroxypyruvate reductase: grhprb (402985), grhpra (497183). Alternatively: D-Glycerate + NADP+ <=> Hydroxypyruvate + NADPH + H+ (R01392, EC 1.1.1.79, 1.1.1.81). Catalysed by glyoxylate/hydroxypyruvate reductase: grhprb, grhpra.
Step 9: D-Glycerate => 3-Phospho-D-glycerate. Reaction R01514. No gene is listed for this step.
Step 10: From the product of step 7: Glycine => Ammonia. Glycine + Tetrahydrofolate + NAD+ <=> 5,10-Methylenetetrahydrofolate + Ammonia + CO2 + NADH + H+ (R01221, EC 1.4.1.27). Catalysed by glycine cleavage system P protein (glycine dehydrogenase): gldc (321621); dihydrolipoyl dehydrogenase: dld (399479); glycine cleavage system T protein (aminomethyltransferase): amt (450000); glycine cleavage system H protein: gcshb (436852), gcsha (541329).

Glyoxylate cycle (module M00012, partly present):
Step 1: Acetyl-CoA + Oxaloacetate <=> Citrate. Citrate + CoA <=> Acetyl-CoA + H2O + Oxaloacetate (R00351, EC 2.3.3.1). Catalysed by citrate synthase: cs (322339).
Step 2: Citrate <=> cis-Aconitate. Citrate <=> cis-Aconitate + H2O (R01325, EC 4.2.1.3). Catalysed by aconitate hydratase: aco2 (322670), aco1 (568448).
Step 3: cis-Aconitate <=> Isocitrate. Isocitrate <=> cis-Aconitate + H2O (R01900, EC 4.2.1.3). Catalysed by aconitate hydratase: aco2, aco1.
Step 4: Isocitrate => Glyoxylate. Reaction R00479. No gene is listed for this step.
Step 5: Acetyl-CoA + Glyoxylate => (S)-Malate. Reaction R00472 or R00473 then R10612. No gene is listed for this step.
Step 6: (S)-Malate <=> Oxaloacetate. (S)-Malate + NAD+ <=> Oxaloacetate + NADH + H+ (R00342, EC 1.1.1.37). Catalysed by malate dehydrogenase: mdh1ab (335715), mdh1aa (399662); malate dehydrogenase: mdh2 (406405).

Further reactions:
  Acetyl-CoA => Acetoacetyl-CoA. 2 Acetyl-CoA <=> CoA + Acetoacetyl-CoA (R00238, EC 2.3.1.9). Catalysed by acetyl-CoA C-acetyltransferase: acat2 (30643), acat1 (445290).
  (2S)-Ethylmalonyl-CoA <=> (2R)-Ethylmalonyl-CoA (R09979, EC 5.1.99.1). Catalysed by methylmalonyl-CoA/ethylmalonyl-CoA epimerase: mcee.
  Glycolate <=> Glyoxylate. Glycolate + NADP+ <=> Glyoxylate + NADPH + H+ (R00465, EC 1.1.1.79). Catalysed by glyoxylate/hydroxypyruvate reductase: grhprb, grhpra.
  L-Glutamate => L-Glutamine. ATP + L-Glutamate + Ammonia <=> ADP + Orthophosphate + L-Glutamine (R00253, EC 6.3.1.2). Catalysed by glutamine synthetase: glula (100000775), glulb (336473), glulc (566165).
  Hydroxypyruvate <=> 2-Hydroxy-3-oxopropanoate (R01394, EC 5.3.1.22). Catalysed by hydroxypyruvate isomerase: hyi (393305).
  D-Glycerate => 2-Phospho-D-glycerate. D-Glycerate + ATP <=> 2-Phospho-D-glycerate + ADP (R08572, EC 2.7.1.165). Catalysed by glycerate 2-kinase: glyctk (570678).
  Acetate => Acetyl-CoA. ATP + Acetate + CoA <=> AMP + Diphosphate + Acetyl-CoA (R00235, EC 6.2.1.1). Catalysed by acetyl-CoA synthetase: acss2 (436914), acss1 (541435), acss2l (560020).
  4-Hydroxy-2-oxoglutarate <=> Pyruvate + Glyoxylate (R00470, EC 4.1.3.16). Catalysed by 4-hydroxy-2-oxoglutarate aldolase: hoga1 (405806).
  N-Formylderivatives => Formate. L-Formylkynurenine + H2O <=> Formate + L-Kynurenine (R01959, EC 3.5.1.9). Catalysed by arylformamidase: afmid (550372).

Compounds on the reference map, across all species:
Oxygen; CO2; Ammonia; Pyruvate; Acetyl-CoA; L-Glutamate; 2-Oxoglutarate; Hydrogen peroxide; Acetate; Oxaloacetate; Glycine; Succinate; Glyoxylate; L-Aspartate; Formate; L-Glutamine; L-Serine; Succinyl-CoA; Propanoyl-CoA; Glycerone phosphate; Butanoyl-CoA; (S)-Malate; Citrate; Glycolate; Hydroxypyruvate; 3-Phospho-D-glycerate; Oxalate; D-Glycerate; Glycolaldehyde; Isocitrate; Oxalyl-CoA; Acetoacetyl-CoA; cis-Aconitate; meso-Tartaric acid; 2-Phospho-D-glycerate; (S)-Methylmalonyl-CoA; Formyl-CoA; Crotonoyl-CoA; Pentanoyl-CoA; (R,R)-Tartaric acid; Dihydroxyfumarate; 2-Phosphoglycolate; 4-Hydroxy-2-oxoglutarate; 2-Hydroxy-3-oxopropanoate; D-Ribulose 1,5-bisphosphate; (R)-Methylmalonyl-CoA; Ethylene glycol; Mesaconate; 3-Ethylmalate; 3-Oxalomalate; 3-Propylmalate; Formyl phosphate; 2-Hydroxy-3-oxoadipate; 2-Hydroxy-3-oxosuccinate; trans-2,3-Epoxysuccinate; (R)-3-Hydroxybutanoyl-CoA; L-threo-3-Methylaspartate; L-Malyl-CoA; Iminoaspartate; L-erythro-3-Methylmalyl-CoA; 2-Methylfumaryl-CoA; N-Formylderivatives; (2S)-Ethylmalonyl-CoA; (2S)-Methylsuccinyl-CoA; D-erythro-3-Hydroxyaspartate; (2R)-Ethylmalonyl-CoA; D-Ribulose 1-phosphate

Modules complete in this genome:
  Propanoyl-CoA metabolism, propanoyl-CoA => succinyl-CoA (M00741)
  Glycine cleavage system (M00621)

Related pathways:
  Glycolysis / Gluconeogenesis; Citrate cycle (TCA cycle); Pentose phosphate pathway; Ascorbate and aldarate metabolism; Fatty acid degradation; Purine metabolism; Alanine, aspartate and glutamate metabolism; Glycine, serine and threonine metabolism; Cysteine and methionine metabolism; Pyruvate metabolism; Vitamin B6 metabolism; Nitrogen metabolism

References:
  Njau RK et al. Novel beta-hydroxyacid dehydrogenases in Escherichia coli and Haemophilus influenzae. J Biol Chem 275:38780-6 (2000) doi:10.1074/jbc.M007432200
  Zarzycki J et al. Mesaconyl-coenzyme A hydratase, a new enzyme of two central carbon metabolic pathways in bacteria. J Bacteriol 190:1366-74 (2008) doi:10.1128/JB.01621-07
  Erb TJ et al. Ethylmalonyl-CoA mutase from Rhodobacter sphaeroides defines a new subclade of coenzyme B12-dependent acyl-CoA mutases. J Biol Chem 283:32283-93 (2008) doi:10.1074/jbc.M805527200
  Coschigano KT et al. Arabidopsis gls mutants and distinct Fd-GOGAT genes. Implications for photorespiration and primary nitrogen assimilation. Plant Cell 10:741-52 (1998) PMID:9596633
  Masclaux-Daubresse C et al. Glutamine synthetase-glutamate synthase pathway and glutamate dehydrogenase play distinct roles in the sink-source nitrogen cycle in tobacco. Plant Physiol 140:444-56 (2006) doi:10.1104/pp.105.071910
  Khomyakova M et al. A methylaspartate cycle in haloarchaea. Science 331:334-7 (2011) doi:10.1126/science.1196544
  Serrano JA and Bonete MJ. Sequencing, phylogenetic and transcriptional analysis of the glyoxylate bypass operon (ace) in the halophilic archaeon Haloferax volcanii. Biochim Biophys Acta 1520:154-62 (2001) doi:10.1016/S0167-4781(01)00263-9
